Ubiquinone biosynthesis in Fusarium pseudocircinatum

Class: Cofactor biosynthesis. Proteins placed by automatic annotation (unreviewed entries).

Member: 2-methoxy-6-polyprenyl-1,4-benzoquinol methylase (EC 2.1.1.201). Genes: COQ5 (FPCIR_8245, A0A8H5P438)
  a 2-methoxy-6-(all-trans-polyprenyl)benzene-1,4-diol + S-adenosyl-L-methionine = a 5-methoxy-2-methyl-3-(all-trans-polyprenyl)benzene-1,4-diol + S-adenosyl-L-homocysteine + H(+) [RHEA:28286]
Member: 3-demethylubiquinol 3-O-methyltransferase (EC 2.1.1.64); polyprenyldihydroxybenzoate methyltransferase (EC 2.1.1.114). Genes: COQ3 (FPCIR_2470, A0A8H5UVT0)
  a 3-demethylubiquinol + S-adenosyl-L-methionine = a ubiquinol + S-adenosyl-L-homocysteine + H(+) [RHEA:44380]
  a 3-demethylubiquinone + S-adenosyl-L-methionine = a ubiquinone + S-adenosyl-L-homocysteine [RHEA:81215]
  a 3,4-dihydroxy-5-(all-trans-polyprenyl)benzoate + S-adenosyl-L-methionine = a 4-hydroxy-3-methoxy-5-(all-trans-polyprenyl)benzoate + S-adenosyl-L-homocysteine + H(+) [RHEA:44452]
Member: 4-hydroxybenzoate polyprenyltransferase (EC 2.5.1.39). Genes: FPCIR_7265 (A0A8H5P318)
  an all-trans-polyprenyl diphosphate + 4-hydroxybenzoate = a 4-hydroxy-3-(all-trans-polyprenyl)benzoate + diphosphate [RHEA:44504]
Member: 3-demethoxyubiquinol 3-hydroxylase (EC 1.14.99.60). Genes: COQ7 (FPCIR_10044, A0A8H5KW30)
  a 5-methoxy-2-methyl-3-(all-trans-polyprenyl)benzene-1,4-diol + AH2 + O2 = a 3-demethylubiquinol + A + H2O [RHEA:50908]
Member: 4-hydroxy-3-methoxy-5-polyprenylbenzoate decarboxylase (EC 4.1.1.130). Genes: COQ4 (FPCIR_4536, A0A8H5PEB3)
  a 4-hydroxy-3-methoxy-5-(all-trans-polyprenyl)benzoate + H(+) = a 2-methoxy-6-(all-trans-polyprenyl)phenol + CO2 [RHEA:81179]
Member: 4-hydroxy-3-polyprenylbenzoate 5-hydroxylase (EC 1.14.15.45); 2-methoxy-6-polyprenylphenol 4-hydroxylase (EC 1.14.15.46). Genes: COQ6 (FPCIR_4940, A0A8H5UPH1)
  a 4-hydroxy-3-(all-trans-polyprenyl)benzoate + 2 reduced [2Fe-2S]-[ferredoxin] + O2 + 2 H(+) = a 3,4-dihydroxy-5-(all-trans-polyprenyl)benzoate + 2 oxidized [2Fe-2S]-[ferredoxin] + H2O [RHEA:81195]
  a 2-methoxy-6-(all-trans-polyprenyl)phenol + 2 reduced [2Fe-2S]-[ferredoxin] + O2 + 2 H(+) = a 2-methoxy-6-(all-trans-polyprenyl)benzene-1,4-diol + 2 oxidized [2Fe-2S]-[ferredoxin] + H2O [RHEA:81183]
Other members. Genes: FPCIR_521 (A0A8H5PYR8)
